Organism: Azospirillum ramasamyi. Proteins placed by automatic annotation (unreviewed entries).

Member: cytochrome-c oxidase (EC 7.1.1.9). Genes: ctaD (DM194_05630, A0A2U9S420), ctaD (DM194_12795, A0A2U9S8H6), ccoN (DM194_10345, A0A2U9S9N7)
  4 Fe(II)-[cytochrome c] + O2 + 8 H(+)(in) = 4 Fe(III)-[cytochrome c] + 2 H2O + 4 H(+)(out) [RHEA:11436]
Other members. Genes: ccoP (DM194_10330, A0A2U9S4W5)

Pathway: oxidative phosphorylation (energy metabolism) in Azospirillum ramasamyi.
